Organism: Staphylococcus argenteus. Proteins placed by automatic annotation (unreviewed entries).

Sub-pathway: (S)-malate from fumarate
Step 1 of 1: fumarate hydratase (EC 4.2.1.2). Genes: fumC (BN1326_90086, A0A7U7PYU6)
  (S)-malate = fumarate + H2O [RHEA:12460]

Sub-pathway: oxaloacetate from (S)-malate (quinone route)
Step 1 of 1: malate dehydrogenase (quinone) (EC 1.1.5.4). Genes: mqo (BN1326_140163, A0A7U7JR93), mqo (BN1326_150111, A0A7U7JRS2)
  (S)-malate + a quinone = a quinol + oxaloacetate [RHEA:46012]

Sub-pathway: isocitrate from oxaloacetate
Step 1 of 2: citrate synthase (unknown stereospecificity) (EC 2.3.3.16); citrate (Si)-synthase (EC 2.3.3.1). Genes: citZ (BN1326_80227, A0A7U7JV72)
  oxaloacetate + acetyl-CoA + H2O = citrate + CoA + H(+) [RHEA:16845]
Step 2 of 2: aconitate hydratase (EC 4.2.1.3); 2-methylisocitrate dehydratase (EC 4.2.1.99). Genes: citB (BN1326_60469, A0A7U7PY62)
  citrate = D-threo-isocitrate [RHEA:10336]
  (2S,3R)-3-hydroxybutane-1,2,3-tricarboxylate = 2-methyl-cis-aconitate + H2O [RHEA:17941]

Sub-pathway: succinate from succinyl-CoA (ligase route)
Step 1 of 1: succinate--CoA ligase (ADP-forming) (EC 6.2.1.5); succinate--CoA ligase (GDP-forming) (EC 6.2.1.4). Genes: sucD (BN1326_60362, A0A7U7JU89), sucC (BN1326_60361, A0A7U7JUA6)
  succinate + ATP + CoA = succinyl-CoA + ADP + phosphate [RHEA:17661]
  GTP + succinate + CoA = succinyl-CoA + GDP + phosphate [RHEA:22120]

Pathway: tricarboxylic acid cycle (carbohydrate metabolism) in Staphylococcus argenteus.
